Organism: Pseudomonas corrugata. Proteins placed by automatic annotation (unreviewed entries).

Sub-pathway: UDP from UMP (UMPK route)
Step 1 of 1: UMP kinase (EC 2.7.4.22). Genes: pyrH (ALQ77_02194, A0A3M3EZ77)
  UMP + ATP = UDP + ADP [RHEA:24400]

Sub-pathway: CTP from UDP
Step 2 of 2: CTP synthase (glutamine hydrolyzing) (EC 6.3.4.2). Genes: ALQ77_03488 (A0A3M3EW13)
  UTP + L-glutamine + ATP + H2O = CTP + L-glutamate + ADP + phosphate + 2 H(+) [RHEA:26426]
Step 2 of 2: CTP synthase (glutamine hydrolyzing) (EC 6.3.4.2). Genes: pyrG (ALQ77_02178, A0A3M3EZ83)
  UTP + L-glutamine + ATP + H2O = CTP + L-glutamate + ADP + phosphate + 2 H(+) [RHEA:26426]
  L-glutamine + H2O = L-glutamate + NH4(+) [RHEA:15889]
  UTP + NH4(+) + ATP = CTP + ADP + phosphate + 2 H(+) [RHEA:16597]

Pathway: CTP biosynthesis via de novo pathway (pyrimidine metabolism) in Pseudomonas corrugata.
